AGORA2 Corynebacterium argentoratense DSM 44202: Reactions with no subsystem
Organism: Corynebacterium argentoratense DSM 44202
10 reactions and 13 genes.

- ADP [cytosol] + 4 H+ [extracellular space] + phosphate [cytosol] → ATP [cytosol] + H2O [cytosol] + 3 H+ [cytosol]. ATP synthase (four protons for one ATP) (EC 3.6.3.14), encoded by CARG_RS06235 and CARG_RS06245 and unknown genes and CARG_RS06225 and atpA and unknown gene and atpD and unknown gene.
- 2 Ferrocytochrome C + 2 H+ + 0.5 O2 → 2 Ferricytochrome c + H2O in the cytosol. cytochrome-c oxidase (2 protons) (EC 1.9.3.1), encoded by ctaC or ctaD or ctaE.
- 2 Ferrocytochrome C [cytosol] + 6 H+ [cytosol] + 0.5 O2 [cytosol] → 2 Ferricytochrome c [cytosol] + H2O [cytosol] + 4 H+ [extracellular space]. cytochrome-c oxidase (H+/e- = 2) (EC 1.9.3.1), encoded by ctaC and ctaE and unknown gene and ctaD.
- 2 H+ [cytosol] + 0.5 O2 [cytosol] + Ubiquinol-8 [cytosol] → H2O [cytosol] + 2 H+ [extracellular space] + Ubiquinone-8 [cytosol]. cytochrome oxidase bd (ubiquinol-8: 2 protons) (EC 1.10.3.14), encoded by unknown genes and CARG_RS00785 and unknown genes and qcrB and unknown genes and qcrA and unknown genes.
- Reduced ferredoxin + NADP+ ⇌ Oxidized ferredoxin + H+ + NADPH in the cytosol. ferredoxin oxidoreductase (EC 1.18.1.2), encoded by CARG_RS08655.
- H+ + NADH + Ubiquinone-8 → NAD+ + Ubiquinol-8 in the cytosol. NADH dehydrogenase (ubiquinone-8 ) (EC 1.6.5.3), encoded by CARG_RS04510.
- 2-Demethylmenaquinone 8 + H+ + NADH → 2-Demethylmenaquinol 8 + NAD+ in the cytosol. NADH dehydrogenase (demethylmenaquinone-8 & 0 protons) (EC 1.6.5.3), encoded by CARG_RS04510.
- 2 H+ [cytosol] + Menaquinol 8 [cytosol] + 0.5 O2 [cytosol] → H2O [cytosol] + 2 H+ [extracellular space] + Menaquinone 8 [cytosol]. cytochrome oxidase bd (menaquinol-8: 2 protons) (EC 1.10.3.12), encoded by qcrB or qcrA or CARG_RS00785.
- H+ + Menaquinone 8 + NADH → Menaquinol 8 + NAD+ in the cytosol. NADH dehydrogenase (menaquinone-8 & 0 protons) (EC 1.6.5.3), encoded by CARG_RS04510.
- 0.0079397 10-Formyltetrahydrofolate + 0.0079397 2-Demethylmenaquinone 8 + 0.0079397 5-Methyltetrahydrofolate + 0.0079397 acyl carrier protein + 0.0018061 Peptidoglycan polymer (n subunits) + 0.0079397 Adenosylcobalamin + 0.0018061 Anteisoheptadecanoyllipoteichoic acid (n=24), linked, unsubstituted + 0.0018061 Anteisoheptadecanoyllipoteichoic acid (n=24), linked, N-acetyl-D-glucosamine + 0.0018061 Anteisoheptadecanoyllipoteichoic acid (n=24), linked, D-alanine substituted + 0.0018061 Anteisoheptadecanoyllipoteichoic acid (n=24), linked, glucose substituted + 0.26756 L-alanine + 0.0079397 S-Adenosyl-L-methionine + 0.1934 L-arginine + 0.14833 L-asparagine + 0.14833 L-aspartate + 41.2914 ATP + 0.0079397 calcium(2+) + 0.0079397 Chloride + 0.0085871 cardiolipin (tetraoctadecanoyl, n-C18:0) + 0.0085871 cardiolipin (14-methyl-hexadecanoyl, anteiso-C17) + 0.0085871 cardiolipin (15-methyl-hexadecanoyl, iso-C17) + 0.0079397 CoA + 0.0079397 Co2+ + 0.026124 CTP + 0.0079397 Cu2+ + 0.056954 L-cysteine + 0.011044 dATP + 0.015827 dCTP + 0.015827 dGTP + DNA replication + 0.011044 dTTP + 0.0079397 FAD + 0.0079397 Fe2+ + 0.0079397 Fe3+ + 0.261 L-glutamine + 0.261 L-glutamate + 0.40933 Glycine + 0.0018061 glycerol teichoic acid (n=45), linked, unsubstituted + 0.0018061 glycerol teichoic acid (n=45), linked, D-ala substituted + 0.0018061 glycerol teichoic acid (n=45), linked, glucose substituted + 0.0079397 Reduced glutathione + 0.042403 GTP + 41.257 H+ + 0.081948 L-histidine + 0.0018061 Isoheptadecanoyllipoteichoic acid (n=24), linked, unsubstituted + 0.0018061 Isoheptadecanoyllipoteichoic acid (n=24), linked, N-acetyl-D-glucosamine + 0.0018061 Isoheptadecanoyllipoteichoic acid (n=24), linked, D-alanine substituted + 0.0018061 Isoheptadecanoyllipoteichoic acid (n=24), linked, glucose substituted + 0.27043 L-isoleucine + 0.0079397 potassium + 0.34746 L-leucine + 0.3237 L-lysine + 0.1135 L-methionine + 0.0079397 magnesium + 0.0079397 Mn2+ + 0.0079397 Menaquinone 8 + 0.0079397 NAD+ + 0.0079397 NADP+ + 0.0085871 phosphatidylethanolamine (dioctadecanoyl, n-C18:0) + 0.0085871 Phosphatidylethanolamine (14-methyl-hexadecanoyl, anteiso-C17) + 0.0085871 Phosphatidylethanolamine (15-methyl-hexadecanoyl, iso-C17) + 0.0085871 Phosphatidylglycerol (dioctadecanoyl, n-C18:0) + 0.0085871 Phosphatidylglycerol (14-methyl-hexadecanoyl, anteiso-C17) + 0.0085871 Phosphatidylglycerol (15-methyl-hexadecanoyl, iso-C17) + 0.17619 L-phenylalanine + 0.0079397 Protoheme + 0.16103 L-proline + Protein biosynthesis + 0.0079397 Putrescine + 0.0079397 Pyridoxal 5-phosphate + 0.0079397 Ubiquinone-8 + 0.0079397 Riboflavin + RNA transcription + 0.21675 L-serine + 0.0079397 Siroheme + 0.0079397 sulfate + 0.0079397 Spermidine + 0.0018061 Stearoyllipoteichoic acid (n=24), linked, unsubstituted + 0.0018061 Stearoyllipoteichoic acid (n=24), linked, N-acetyl-D-glucosamine + 0.0018061 Stearoyllipoteichoic acid (n=24), linked, D-alanine substituted + 0.0018061 Stearoyllipoteichoic acid (n=24), linked, glucose substituted + 0.0018061 minor teichoic acid (acetylgalactosamine glucose phosphate, n=30) + 0.0079397 5,6,7,8-Tetrahydrofolate + 0.0079397 Thiamine diphosphate + 0.18684 L-threonine + 0.054496 L-tryptophan + 0.11104 L-tyrosine + 0.0018061 Undecaprenyl diphosphate + 0.028225 UTP + 0.30772 L-valine + 0.0079397 Zinc → 0.0072242 Peptidoglycan polymer (n-1 subunits) + 41.257 ADP + 0.0079397 apoprotein + Produced biomass + 0.0079397 Cobinamide + 0.0079397 5,6-Dimethylbenzimidazole + 45.354 H2O + 41.2491 phosphate + 0.18489 Diphosphate in the cytosol. bio1, no gene assigned.